NAD biosynthesis in Dissulfurimicrobium hydrothermale Sh68

Genome GCF_022026155.1 (Other_Bacteria); 6 of 9 orthologous groups present.

- NadB, Aspartate oxidase (COG0029; EC 1.4.3.16): LGS26_RS01610 (WP_237888924.1, 543 aa)
  L-aspartate + O2 = iminosuccinate + H2O2
- NadA, Quinolinate synthase (COG0379; EC 2.5.1.72): LGS26_RS06770 (WP_237888134.1, 305 aa)
  iminosuccinate + dihydroxyacetone phosphate = quinolinate + phosphate + 2 H2O + H(+)
- NadC, Nicotinate-nucleotide pyrophosphorylase (COG0157; EC 2.4.2.19): LGS26_RS01225 (WP_237888863.1, 307 aa)
  nicotinate beta-D-ribonucleotide + CO2 + diphosphate = quinolinate + 5-phospho-alpha-D-ribose 1-diphosphate + 2 H(+)
- NadD, Nicotinate mononucleotide adenylyltransferase (COG1057; EC 2.7.7.18): LGS26_RS02485 (WP_237889085.1, 327 aa)
  nicotinate beta-D-ribonucleotide + ATP + H(+) = deamido-NAD(+) + diphosphate
- NadE, NAD+ synthase (COG0171; EC 6.3.1.5): LGS26_RS07760 (WP_237888313.1, 544 aa)
  deamido-NAD(+) + NH4(+) + ATP = AMP + diphosphate + NAD(+) + H(+)
- PncC, Nicotinamide mononucleotide deamidase (COG1546; EC 3.5.1.42): LGS26_RS01625 (WP_237888927.1, 422 aa)
  beta-nicotinamide D-ribonucleotide + H2O = nicotinate beta-D-ribonucleotide + NH4(+)
Not found in this genome: PncB (COG1488), NadR (COG1056), NadR3 (COG3172)
